Thiamine diphosphate biosynthesis in Anaplasma ovis str. Haibei

Class: Cofactor biosynthesis. Proteins placed by automatic annotation (unreviewed entries).

Sub-pathway: thiamine phosphate from 4-amino-2-methyl-5-diphosphomethylpyrimidine and 4-methyl-5-(2-phosphoethyl)-thiazole
Step 1 of 1: thiamine phosphate synthase (EC 2.5.1.3). Genes: thiE (AOV_01015, A0A2Z2LI16)
  4-methyl-5-(2-phosphooxyethyl)-thiazole + 4-amino-2-methyl-5-(diphosphooxymethyl)pyrimidine + H(+) = thiamine phosphate + diphosphate [RHEA:22328]
  2-(2-carboxy-4-methylthiazol-5-yl)ethyl phosphate + 4-amino-2-methyl-5-(diphosphooxymethyl)pyrimidine + 2 H(+) = thiamine phosphate + CO2 + diphosphate [RHEA:47848]
  2-[(2R,5Z)-2-carboxy-4-methylthiazol-5(2H)-ylidene]ethyl phosphate + 4-amino-2-methyl-5-(diphosphooxymethyl)pyrimidine + 2 H(+) = thiamine phosphate + CO2 + diphosphate [RHEA:47844]

Sub-pathway: thiamine diphosphate from thiamine phosphate
Step 1 of 1: thiamine-phosphate kinase (EC 2.7.4.16). Genes: thiL (AOV_01905, A0A2Z2LCL8)
  thiamine phosphate + ATP = thiamine diphosphate + ADP [RHEA:15913]

Not placed at a step:
Member: phosphomethylpyrimidine synthase (EC 4.1.99.17). Genes: thiC (AOV_01480, A0A2Z2LE97)
  5-amino-1-(5-phospho-beta-D-ribosyl)imidazole + S-adenosyl-L-methionine = 4-amino-2-methyl-5-(phosphooxymethyl)pyrimidine + CO + 5'-deoxyadenosine + formate + L-methionine + 3 H(+) [RHEA:24840]
Member: thiazole synthase (EC 2.8.1.10). Genes: AOV_03955 (A0A2Z2LH27)
  [ThiS sulfur-carrier protein]-C-terminal-Gly-aminoethanethioate + 2-iminoacetate + 1-deoxy-D-xylulose 5-phosphate = [ThiS sulfur-carrier protein]-C-terminal Gly-Gly + 2-[(2R,5Z)-2-carboxy-4-methylthiazol-5(2H)-ylidene]ethyl phosphate + 2 H2O + H(+) [RHEA:26297]
Other members. Genes: thiD (AOV_00915, A0A2Z2LFM0)
